One subsystem of Zymoseptoria_brevis_gca_000966595.ASM96659v1-M-810.5470989025437 (icakin/zt-temperature-prothioconazole), a genome-scale metabolic model of Zymoseptoria brevis: 3 reactions and 3 genes.
The model file names no subsystems; reactions are grouped by the subsystem or pathway that their identifiers have in BiGG, VMH, KEGG or MetaCyc, so a group may be only a fragment of its pathway.

1. (R)-Acetoin:NAD+ oxidoreductase (1.1.1.303)
   diacetyl + H+ + NADH(2-) → (R)-acetoin + NAD(1-)  (cytosol)
   Genes: KJX94891 or KJX93140 or KJX99378
   KEGG R02855

2. (R.R)-Butane-2.3-diol:NAD+ oxidoreductase (1.1.1.4)
   (R)-acetoin + H+ + NADH(2-) ⇌ (R,R)-butane-2,3-diol + NAD(1-)  (cytosol)
   Genes: KJX94891 or KJX93140 or KJX99378
   KEGG R02946

3. (R,R)-Butane-2,3-diol:NAD+ oxidoreductase, EC 1.1.1.4
   meso-butane-2,3-diol + NAD(1-) ⇌ (R)-acetoin + H+ + NADH(2-)  (cytosol)
   Genes: KJX94891 or KJX93140 or KJX99378
   KEGG R02946

Genes: KJX94891, KJX93140, KJX99378

Subsystem: Butanoate metabolism